Organism: Kushneria sinocarnis. Proteins placed by automatic annotation (unreviewed entries).

Sub-pathway: CoA from (R)-pantothenate
Step 1 of 5: pantothenate kinase (EC 2.7.1.33). Genes: coaX (C7446_3107, A0A420WT21)
  (R)-pantothenate + ATP = (R)-4'-phosphopantothenate + ADP + H(+) [RHEA:16373]
Step 3 of 5: phosphopantothenoylcysteine decarboxylase (EC 4.1.1.36); phosphopantothenate--cysteine ligase (CTP) (EC 6.3.2.5). Genes: coaBC (C7446_1683, A0A420WXL0)
  N-[(R)-4-phosphopantothenoyl]-L-cysteine + H(+) = (R)-4'-phosphopantetheine + CO2 [RHEA:16793]
  (R)-4'-phosphopantothenate + L-cysteine + CTP = N-[(R)-4-phosphopantothenoyl]-L-cysteine + CMP + diphosphate + H(+) [RHEA:19397]
Step 4 of 5: pantetheine-phosphate adenylyltransferase (EC 2.7.7.3). Genes: coaD (C7446_2775, A0A420WTZ6)
  (R)-4'-phosphopantetheine + ATP + H(+) = 3'-dephospho-CoA + diphosphate [RHEA:19801]
Step 5 of 5: dephospho-CoA kinase (EC 2.7.1.24). Genes: coaE (C7446_2199, A0A420WVC4)
  3'-dephospho-CoA + ATP = ADP + CoA + H(+) [RHEA:18245]

Pathway: coenzyme A biosynthesis (cofactor biosynthesis) in Kushneria sinocarnis.
